N(7)-methylguanine-tRNA biosynthesis in Paenibacillus hemerocallicola

Class: tRNA modification. Proteins placed by automatic annotation (unreviewed entries).

Member: tRNA (guanine(46)-N(7))-methyltransferase (EC 2.1.1.33). Genes: trmB (FE784_29385, A0A5C4T3A6)
  guanosine(46) in tRNA + S-adenosyl-L-methionine = N(7)-methylguanosine(46) in tRNA + S-adenosyl-L-homocysteine [RHEA:42708]
